Path2Models BMID000000141357: Polyketide sugar unit biosynthesis
Organism: Methylovorus sp. (strain MP688)
4 reactions and 10 genes.
The model assigns no subsystems; reactions are grouped by the KEGG pathway of their KEGG reaction, so a group may be only a fragment of its pathway. Arrows are two-way because the pipeline did not curate directions.

1. dTDP-6-deoxy-L-talose:NADP+ 4-oxidoreductase, EC 1.1.1.133, 1.1.1.134
   H(+) + dTDP-4-dehydro-6-deoxy-L-mannose(2-) + NADPH <-> NADP(+) + dTDP-6-deoxy-beta-L-mannose  (intracellular)
   Genes: MPQ_1519 or MetaCyc_GHJT_1519_MONOMER
   KEGG R02776, R02777

2. dTDP-4-dehydro-6-deoxy-D-glucose 3,5-epimerase, EC 5.1.3.13
   dTDP-4-dehydro-6-deoxy-L-mannose(2-) <-> dTDP-4-dehydro-6-deoxy-alpha-D-glucose  (intracellular)
   Genes: MPQ_1520 or MetaCyc_GHJT_1520_MONOMER
   KEGG R06514

3. dTDPglucose 4,6-hydro-lyase, EC 4.2.1.46
   H2O + dTDP-4-dehydro-6-deoxy-alpha-D-glucose <-> dTDP-alpha-D-glucose  (intracellular)
   Genes: MPQ_1522 or MetaCyc_GHJT_112_MONOMER or MetaCyc_GHJT_116_MONOMER or MetaCyc_GHJT_1522_MONOMER
   KEGG R06513

4. dTTP:alpha-D-glucose-1-phosphate thymidylyltransferase, EC 2.7.7.24, 2.7.7.33
   H(+) + diphosphate(3-) + dTDP-alpha-D-glucose <-> H(+) + dTTP(3-) + alpha-D-glucose 1-phosphate(2-)  (intracellular)
   Genes: MPQ_1521 or MetaCyc_GHJT_1521_MONOMER
   KEGG R02328

Genes: MPQ_1519, MetaCyc_GHJT_1519_MONOMER, MPQ_1520, MetaCyc_GHJT_1520_MONOMER, MPQ_1522, MetaCyc_GHJT_112_MONOMER, MetaCyc_GHJT_116_MONOMER, MetaCyc_GHJT_1522_MONOMER, MPQ_1521, MetaCyc_GHJT_1521_MONOMER